# Pantothenate and CoA biosynthesis - Limnospira indica
KEGG pathway lix00770
Organism: Limnospira indica (Prokaryotes > Bacteria > Cyanobacteriota > Limnospira)
Derived from the reference map by orthology, which does not show that the pathway is active here.
Only part of this genome's gene assignments is listed here.
Class: Metabolism > Metabolism of cofactors and vitamins

[Reactions]
* 3-Methyl-2-oxobutanoic acid => 2-Dehydropantoate. 5,10-Methylenetetrahydrofolate + 3-Methyl-2-oxobutanoic acid + H2O <=> Tetrahydrofolate + 2-Dehydropantoate (R01226, EC 2.1.2.11). Catalysed by 3-methyl-2-oxobutanoate hydroxymethyltransferase: panB (H2674_17715).
* Pantetheine 4'-phosphate <=> Dephospho-CoA. ATP + Pantetheine 4'-phosphate <=> Diphosphate + Dephospho-CoA (R03035, EC 2.7.7.3). Catalysed by pantetheine-phosphate adenylyltransferase: coaD (H2674_09645).
* 3-Aminopropanal => beta-Alanine. 3-Aminopropanal + NAD+ + H2O <=> beta-Alanine + NADH + H+ (R00904, EC 1.2.1.3). Catalysed by aldehyde dehydrogenase (NAD+): H2674_25505.
* Pyruvate => (S)-2-Acetolactate. (S)-2-Acetolactate + CO2 <=> 2 Pyruvate (R00226, EC 2.2.1.6). Catalysed by acetolactate synthase I/III small subunit: ilvN (H2674_13385).
* (S)-2-Acetolactate => (R)-2,3-Dihydroxy-3-methylbutanoate. (R)-2,3-Dihydroxy-3-methylbutanoate + NADP+ <=> (S)-2-Acetolactate + NADPH + H+ (R04439, EC 1.1.1.86). Catalysed by ketol-acid reductoisomerase: ilvC (H2674_23045).
* (R)-2,3-Dihydroxy-3-methylbutanoate => 3-Methyl-2-oxobutanoic acid. (R)-2,3-Dihydroxy-3-methylbutanoate <=> 3-Methyl-2-oxobutanoic acid + H2O (R04441, EC 4.2.1.9). Catalysed by dihydroxy-acid dehydratase: ilvD (H2674_02725).

[Modules complete in this genome]
* Valine/isoleucine biosynthesis, pyruvate => valine / 2-oxobutanoate => isoleucine (M00019)
* Pantothenate biosynthesis, valine/L-aspartate => pantothenate (M00119)
